GRMZM2G142179 targets (part 3 of 3)
Zea mays, PlantRegMap

Family: ERF
Method: promoter scan with the factor's binding motif, no further support

Genes with the motif in their promoter, continued:
GRMZM2G313754, GRMZM2G313833, GRMZM2G314125, GRMZM2G314297, GRMZM2G314386, GRMZM2G314660, GRMZM2G314663, GRMZM2G314771, GRMZM2G314898, GRMZM2G314934, GRMZM2G314954, GRMZM2G315121, GRMZM2G315140, GRMZM2G315150, GRMZM2G315431, GRMZM2G315515, GRMZM2G315692, GRMZM2G315734, GRMZM2G315812, GRMZM2G315931, GRMZM2G316148, GRMZM2G316214, GRMZM2G316223, GRMZM2G316366, GRMZM2G316389,
GRMZM2G316635, GRMZM2G316679, GRMZM2G316889, GRMZM2G317098, GRMZM2G317382, GRMZM2G317696, GRMZM2G317728, GRMZM2G317743, GRMZM2G317770, GRMZM2G317823, GRMZM2G317900, GRMZM2G318180, GRMZM2G318299, GRMZM2G318459, GRMZM2G318662, GRMZM2G318671, GRMZM2G319104, GRMZM2G319187, GRMZM2G319375, GRMZM2G319634, GRMZM2G319947, GRMZM2G320099, GRMZM2G320305, GRMZM2G320360, GRMZM2G320703,
GRMZM2G321072, GRMZM2G321427, GRMZM2G321469, GRMZM2G321747, GRMZM2G321839, GRMZM2G322024, GRMZM2G322129, GRMZM2G322547, GRMZM2G322582, GRMZM2G322641, GRMZM2G322866, GRMZM2G322950, GRMZM2G322953, GRMZM2G323499, GRMZM2G323672, GRMZM2G324157, GRMZM2G324162, GRMZM2G324276, GRMZM2G324423, GRMZM2G324863, GRMZM2G324903, GRMZM2G324973, GRMZM2G325131, GRMZM2G325453, GRMZM2G325606,
GRMZM2G325629, GRMZM2G325650, GRMZM2G325679, GRMZM2G325850, GRMZM2G325887, GRMZM2G326111, GRMZM2G326129, GRMZM2G326177, GRMZM2G326223, GRMZM2G326250, GRMZM2G326263, GRMZM2G326328, GRMZM2G326335, GRMZM2G326560, GRMZM2G326643, GRMZM2G326825, GRMZM2G327059, GRMZM2G327206, GRMZM2G327311, GRMZM2G327474, GRMZM2G327703, GRMZM2G328133, GRMZM2G328309, GRMZM2G328473, GRMZM2G328593,
GRMZM2G328612, GRMZM2G328725, GRMZM2G328904, GRMZM2G328988, GRMZM2G329033, GRMZM2G329073, GRMZM2G329177, GRMZM2G329195, GRMZM2G329293, GRMZM2G329325, GRMZM2G329459, GRMZM2G329484, GRMZM2G329559, GRMZM2G329655, GRMZM2G329740, GRMZM2G329750, GRMZM2G329757, GRMZM2G329901, GRMZM2G329909, GRMZM2G329944, GRMZM2G330019, GRMZM2G330049, GRMZM2G330218, GRMZM2G330394, GRMZM2G330422,
GRMZM2G330581, GRMZM2G330693, GRMZM2G331393, GRMZM2G331522, GRMZM2G331754, GRMZM2G331779, GRMZM2G332107, GRMZM2G332225, GRMZM2G332410, GRMZM2G332423, GRMZM2G333033, GRMZM2G333478, GRMZM2G333833, GRMZM2G333861, GRMZM2G334142, GRMZM2G334419, GRMZM2G334592, GRMZM2G334628, GRMZM2G334660, GRMZM2G334740, GRMZM2G334741, GRMZM2G335377, GRMZM2G335407, GRMZM2G335948, GRMZM2G336077,
GRMZM2G336448, GRMZM2G336694, GRMZM2G336766, GRMZM2G336865, GRMZM2G337068, GRMZM2G337191, GRMZM2G337229, GRMZM2G337532, GRMZM2G337714, GRMZM2G337766, GRMZM2G337845, GRMZM2G338158, GRMZM2G338539, GRMZM2G338735, GRMZM2G338829, GRMZM2G338916, GRMZM2G339503, GRMZM2G339645, GRMZM2G339751, GRMZM2G339848, GRMZM2G339909, GRMZM2G340139, GRMZM2G340353, GRMZM2G340447, GRMZM2G340739,
GRMZM2G340935, GRMZM2G341010, GRMZM2G341089, GRMZM2G341378, GRMZM2G341404, GRMZM2G341723, GRMZM2G342039, GRMZM2G342042, GRMZM2G342375, GRMZM2G342401, GRMZM2G342647, GRMZM2G342655, GRMZM2G342687, GRMZM2G342807, GRMZM2G343139, GRMZM2G343317, GRMZM2G343426, GRMZM2G343445, GRMZM2G343856, GRMZM2G344453, GRMZM2G344606, GRMZM2G344781, GRMZM2G344848, GRMZM2G344936, GRMZM2G345055,
GRMZM2G345619, GRMZM2G345687, GRMZM2G345776, GRMZM2G345991, GRMZM2G346132, GRMZM2G346138, GRMZM2G346346, GRMZM2G347027, GRMZM2G347270, GRMZM2G347339, GRMZM2G347489, GRMZM2G347635, GRMZM2G347645, GRMZM2G347994, GRMZM2G347995, GRMZM2G348241, GRMZM2G348434, GRMZM2G348551, GRMZM2G348664, GRMZM2G348729, GRMZM2G348873, GRMZM2G348909, GRMZM2G348959, GRMZM2G349074, GRMZM2G349193,
GRMZM2G349268, GRMZM2G349380, GRMZM2G349536, GRMZM2G349794, GRMZM2G350165, GRMZM2G350357, GRMZM2G350633, GRMZM2G350658, GRMZM2G350773, GRMZM2G350793, GRMZM2G350795, GRMZM2G350818, GRMZM2G350819, GRMZM2G351023, GRMZM2G351027, GRMZM2G351074, GRMZM2G351095, GRMZM2G351145, GRMZM2G351747, GRMZM2G351895, GRMZM2G351921, GRMZM2G351966, GRMZM2G352042, GRMZM2G352248, GRMZM2G352619,
GRMZM2G352798, GRMZM2G352891, GRMZM2G352898, GRMZM2G353024, GRMZM2G353071, GRMZM2G353209, GRMZM2G353548, GRMZM2G353553, GRMZM2G353659, GRMZM2G353729, GRMZM2G353967, GRMZM2G354123, GRMZM2G354319, GRMZM2G354338, GRMZM2G354376, GRMZM2G354384, GRMZM2G354604, GRMZM2G354746, GRMZM2G354867, GRMZM2G355021, GRMZM2G355185, GRMZM2G355221, GRMZM2G355229, GRMZM2G355368, GRMZM2G355381,
GRMZM2G355499, GRMZM2G355610, GRMZM2G355679, GRMZM2G355959, GRMZM2G356046, GRMZM2G356142, GRMZM2G356321, GRMZM2G356459, GRMZM2G356465, GRMZM2G356556, GRMZM2G356618, GRMZM2G357349, GRMZM2G357377, GRMZM2G357523, GRMZM2G357636, GRMZM2G357667, GRMZM2G357825, GRMZM2G358050, GRMZM2G358467, GRMZM2G358537, GRMZM2G358618, GRMZM2G358693, GRMZM2G358924, GRMZM2G358931, GRMZM2G358956,
GRMZM2G359038, GRMZM2G359230, GRMZM2G359237, GRMZM2G359260, GRMZM2G359304, GRMZM2G359322, GRMZM2G359333, GRMZM2G359508, GRMZM2G359581, GRMZM2G359589, GRMZM2G359599, GRMZM2G359664, GRMZM2G359874, GRMZM2G359924, GRMZM2G359956, GRMZM2G360023, GRMZM2G360429, GRMZM2G360455, GRMZM2G360523, GRMZM2G360589, GRMZM2G360698, GRMZM2G360761, GRMZM2G360794, GRMZM2G361064, GRMZM2G361120,
GRMZM2G361256, GRMZM2G361376, GRMZM2G361501, GRMZM2G361621, GRMZM2G361842, GRMZM2G361891, GRMZM2G361917, GRMZM2G361984, GRMZM2G362021, GRMZM2G362368, GRMZM2G362470, GRMZM2G362557, GRMZM2G362823, GRMZM2G362850, GRMZM2G362952, GRMZM2G363183, GRMZM2G363187, GRMZM2G363715, GRMZM2G363813, GRMZM2G364172, GRMZM2G364373, GRMZM2G364375, GRMZM2G364597, GRMZM2G364863, GRMZM2G364977,
GRMZM2G365374, GRMZM2G365888, GRMZM2G365961, GRMZM2G366077, GRMZM2G366301, GRMZM2G366383, GRMZM2G366392, GRMZM2G366520, GRMZM2G366698, GRMZM2G366778, GRMZM2G366802, GRMZM2G366851, GRMZM2G366953, GRMZM2G367023, GRMZM2G367107, GRMZM2G367115, GRMZM2G367267, GRMZM2G367285, GRMZM2G367355, GRMZM2G367483, GRMZM2G367777, GRMZM2G367886, GRMZM2G368380, GRMZM2G368486, GRMZM2G368662,
GRMZM2G368663, GRMZM2G368678, GRMZM2G368738, GRMZM2G368765, GRMZM2G368993, GRMZM2G369242, GRMZM2G369792, GRMZM2G369987, GRMZM2G370155, GRMZM2G370188, GRMZM2G370193, GRMZM2G370275, GRMZM2G370405, GRMZM2G370846, GRMZM2G370924, GRMZM2G371056, GRMZM2G371159, GRMZM2G371271, GRMZM2G371316, GRMZM2G371345, GRMZM2G371524, GRMZM2G371606, GRMZM2G371839, GRMZM2G371870, GRMZM2G371933,
GRMZM2G372068, GRMZM2G372477, GRMZM2G372632, GRMZM2G372877, GRMZM2G372961, GRMZM2G373106, GRMZM2G373247, GRMZM2G373341, GRMZM2G373447, GRMZM2G373459, GRMZM2G373589, GRMZM2G373779, GRMZM2G373849, GRMZM2G373914, GRMZM2G373936, GRMZM2G374024, GRMZM2G374044, GRMZM2G374088, GRMZM2G374169, GRMZM2G374203, GRMZM2G374213, GRMZM2G374629, GRMZM2G375085, GRMZM2G375487, GRMZM2G375504,
GRMZM2G375675, GRMZM2G376061, GRMZM2G376930, GRMZM2G376959, GRMZM2G377079, GRMZM2G377161, GRMZM2G377250, GRMZM2G377303, GRMZM2G377311, GRMZM2G377477, GRMZM2G377589, GRMZM2G377686, GRMZM2G377690, GRMZM2G377761, GRMZM2G377855, GRMZM2G377862, GRMZM2G377904, GRMZM2G378217, GRMZM2G378515, GRMZM2G378547, GRMZM2G378604, GRMZM2G378653, GRMZM2G378881, GRMZM2G378906, GRMZM2G378949,
GRMZM2G379035, GRMZM2G379252, GRMZM2G379348, GRMZM2G379428, GRMZM2G379445, GRMZM2G379499, GRMZM2G379550, GRMZM2G379652, GRMZM2G379758, GRMZM2G379770, GRMZM2G379964, GRMZM2G380014, GRMZM2G380094, GRMZM2G380133, GRMZM2G380242, GRMZM2G380518, GRMZM2G380619, GRMZM2G380789, GRMZM2G381051, GRMZM2G381168, GRMZM2G381370, GRMZM2G381378, GRMZM2G381395, GRMZM2G381402, GRMZM2G381404,
GRMZM2G381470, GRMZM2G381576, GRMZM2G381649, GRMZM2G381739, GRMZM2G381744, GRMZM2G381822, GRMZM2G382009, GRMZM2G382038, GRMZM2G382171, GRMZM2G382323, GRMZM2G382379, GRMZM2G382393, GRMZM2G382427, GRMZM2G382537, GRMZM2G382581, GRMZM2G382747, GRMZM2G382794, GRMZM2G383122, GRMZM2G383125, GRMZM2G383555, GRMZM2G383778, GRMZM2G383819, GRMZM2G383833, GRMZM2G384126, GRMZM2G384439,
GRMZM2G384913, GRMZM2G385352, GRMZM2G385413, GRMZM2G385428, GRMZM2G385578, GRMZM2G386163, GRMZM2G386170, GRMZM2G386229, GRMZM2G386317, GRMZM2G386525, GRMZM2G386802, GRMZM2G386971, GRMZM2G386987, GRMZM2G387624, GRMZM2G387760, GRMZM2G388099, GRMZM2G388134, GRMZM2G388987, GRMZM2G389094, GRMZM2G389118, GRMZM2G389233, GRMZM2G389240, GRMZM2G389299, GRMZM2G389510, GRMZM2G389557,
GRMZM2G389582, GRMZM2G390099, GRMZM2G390364, GRMZM2G390475, GRMZM2G390773, GRMZM2G391000, GRMZM2G391042, GRMZM2G391164, GRMZM2G391281, GRMZM2G391288, GRMZM2G391312, GRMZM2G391403, GRMZM2G391487, GRMZM2G391696, GRMZM2G391892, GRMZM2G392037, GRMZM2G392176, GRMZM2G392513, GRMZM2G392554, GRMZM2G392798, GRMZM2G392932, GRMZM2G393039, GRMZM2G393070, GRMZM2G393301, GRMZM2G393471,
GRMZM2G393716, GRMZM2G393762, GRMZM2G393935, GRMZM2G394007, GRMZM2G394027, GRMZM2G394122, GRMZM2G394123, GRMZM2G394237, GRMZM2G394300, GRMZM2G394747, GRMZM2G395094, GRMZM2G395458, GRMZM2G395549, GRMZM2G395950, GRMZM2G396076, GRMZM2G396527, GRMZM2G396752, GRMZM2G396767, GRMZM2G396922, GRMZM2G397044, GRMZM2G397247, GRMZM2G397260, GRMZM2G397509, GRMZM2G397540, GRMZM2G397616,
GRMZM2G397661, GRMZM2G397948, GRMZM2G398055, GRMZM2G398086, GRMZM2G398107, GRMZM2G398135, GRMZM2G398275, GRMZM2G398341, GRMZM2G398364, GRMZM2G398506, GRMZM2G398527, GRMZM2G398533, GRMZM2G398559, GRMZM2G398628, GRMZM2G398668, GRMZM2G398755, GRMZM2G398781, GRMZM2G399031, GRMZM2G399136, GRMZM2G399212, GRMZM2G399311, GRMZM2G399396, GRMZM2G399604, GRMZM2G399961, GRMZM2G400109,
GRMZM2G400135, GRMZM2G400175, GRMZM2G400197, GRMZM2G400223, GRMZM2G400238, GRMZM2G400489, GRMZM2G400559, GRMZM2G400821, GRMZM2G400938, GRMZM2G401339, GRMZM2G401501, GRMZM2G401769, GRMZM2G402165, GRMZM2G402242, GRMZM2G402645, GRMZM2G402675, GRMZM2G402708, GRMZM2G402837, GRMZM2G403003, GRMZM2G403151, GRMZM2G403493, GRMZM2G403562, GRMZM2G403576, GRMZM2G403763, GRMZM2G403813,
GRMZM2G404011, GRMZM2G404078, GRMZM2G404121, GRMZM2G404126, GRMZM2G404188, GRMZM2G404755, GRMZM2G404762, GRMZM2G404767, GRMZM2G404920, GRMZM2G404977, GRMZM2G405071, GRMZM2G405474, GRMZM2G405499, GRMZM2G405567, GRMZM2G405662, GRMZM2G405690, GRMZM2G405804, GRMZM2G405815, GRMZM2G406043, GRMZM2G406413, GRMZM2G406493, GRMZM2G406643, GRMZM2G407361, GRMZM2G407393, GRMZM2G407825,
GRMZM2G407869, GRMZM2G407969, GRMZM2G408012, GRMZM2G408038, GRMZM2G408174, GRMZM2G408242, GRMZM2G408379, GRMZM2G408598, GRMZM2G408897, GRMZM2G408989, GRMZM2G409067, GRMZM2G409265, GRMZM2G409309, GRMZM2G409358, GRMZM2G409407, GRMZM2G409589, GRMZM2G409722, GRMZM2G409839, GRMZM2G409934, GRMZM2G409974, GRMZM2G410150, GRMZM2G410275, GRMZM2G410428, GRMZM2G410479, GRMZM2G410623,
GRMZM2G410767, GRMZM2G410990, GRMZM2G411041, GRMZM2G411079, GRMZM2G411288, GRMZM2G411649, GRMZM2G412075, GRMZM2G412207, GRMZM2G412229, GRMZM2G412254, GRMZM2G412335, GRMZM2G412470, GRMZM2G412503, GRMZM2G412601, GRMZM2G412871, GRMZM2G412911, GRMZM2G413006, GRMZM2G413066, GRMZM2G413162, GRMZM2G413263, GRMZM2G413290, GRMZM2G413544, GRMZM2G413647, GRMZM2G413835, GRMZM2G413857,
GRMZM2G413943, GRMZM2G414215, GRMZM2G414304, GRMZM2G414569, GRMZM2G414866, GRMZM2G414913, GRMZM2G414949, GRMZM2G415025, GRMZM2G415117, GRMZM2G415215, GRMZM2G415251, GRMZM2G415751, GRMZM2G415785, GRMZM2G415891, GRMZM2G415901, GRMZM2G416045, GRMZM2G416310, GRMZM2G416388, GRMZM2G416509, GRMZM2G416524, GRMZM2G416544, GRMZM2G416622, GRMZM2G416652, GRMZM2G416684, GRMZM2G416918,
GRMZM2G417070, GRMZM2G417082, GRMZM2G417208, GRMZM2G417219, GRMZM2G417336, GRMZM2G417597, GRMZM2G417770, GRMZM2G417843, GRMZM2G417954, GRMZM2G418031, GRMZM2G418206, GRMZM2G418223, GRMZM2G418258, GRMZM2G418689, GRMZM2G418749, GRMZM2G418752, GRMZM2G418776, GRMZM2G418819, GRMZM2G418899, GRMZM2G419085, GRMZM2G419209, GRMZM2G419244, GRMZM2G419305, GRMZM2G419473, GRMZM2G419739,
GRMZM2G419826, GRMZM2G420181, GRMZM2G420224, GRMZM2G420280, GRMZM2G420469, GRMZM2G420630, GRMZM2G420697, GRMZM2G420715, GRMZM2G420743, GRMZM2G420772, GRMZM2G420883, GRMZM2G421256, GRMZM2G421509, GRMZM2G421649, GRMZM2G421791, GRMZM2G421835, GRMZM2G421857, GRMZM2G421946, GRMZM2G422210, GRMZM2G422295, GRMZM2G422419, GRMZM2G422537, GRMZM2G422651, GRMZM2G422670, GRMZM2G422960,
GRMZM2G423413, GRMZM2G423486, GRMZM2G424147, GRMZM2G424491, GRMZM2G424519, GRMZM2G424553, GRMZM2G424651, GRMZM2G424908, GRMZM2G425005, GRMZM2G425127, GRMZM2G425136, GRMZM2G425148, GRMZM2G425559, GRMZM2G425728, GRMZM2G425965, GRMZM2G425999, GRMZM2G426046, GRMZM2G426147, GRMZM2G426154, GRMZM2G426156, GRMZM2G426224, GRMZM2G426415, GRMZM2G426483, GRMZM2G426591, GRMZM2G426735,
GRMZM2G426888, GRMZM2G426953, GRMZM2G427014, GRMZM2G427087, GRMZM2G427106, GRMZM2G427301, GRMZM2G427351, GRMZM2G427408, GRMZM2G427503, GRMZM2G427713, GRMZM2G427807, GRMZM2G427932, GRMZM2G428251, GRMZM2G428370, GRMZM2G428413, GRMZM2G428555, GRMZM2G428670, GRMZM2G428765, GRMZM2G428987, GRMZM2G429113, GRMZM2G429128, GRMZM2G429139, GRMZM2G429241, GRMZM2G429322, GRMZM2G429669,
GRMZM2G429807, GRMZM2G429857, GRMZM2G430039, GRMZM2G430115, GRMZM2G430152, GRMZM2G430266, GRMZM2G430390, GRMZM2G430394, GRMZM2G430526, GRMZM2G430606, GRMZM2G430623, GRMZM2G430710, GRMZM2G430729, GRMZM2G430755, GRMZM2G430780, GRMZM2G430849, GRMZM2G431344, GRMZM2G431412, GRMZM2G431504, GRMZM2G431885, GRMZM2G432075, GRMZM2G432566, GRMZM2G432671, GRMZM2G432774, GRMZM2G432796,
GRMZM2G433067, GRMZM2G433184, GRMZM2G433365, GRMZM2G433598, GRMZM2G433908, GRMZM2G433968, GRMZM2G434203, GRMZM2G434219, GRMZM2G434317, GRMZM2G434462, GRMZM2G434506, GRMZM2G434519, GRMZM2G434792, GRMZM2G434839, GRMZM2G435104, GRMZM2G435120, GRMZM2G435244, GRMZM2G435294, GRMZM2G435445, GRMZM2G435475, GRMZM2G435661, GRMZM2G436082, GRMZM2G436084, GRMZM2G436250, GRMZM2G436286,
GRMZM2G436328, GRMZM2G436455, GRMZM2G436533, GRMZM2G436703, GRMZM2G436986, GRMZM2G437004, GRMZM2G437097, GRMZM2G437270, GRMZM2G437859, GRMZM2G438202, GRMZM2G438253, GRMZM2G438456, GRMZM2G438622, GRMZM2G438652, GRMZM2G438673, GRMZM2G438704, GRMZM2G438722, GRMZM2G438967, GRMZM2G439198, GRMZM2G439203, GRMZM2G439268, GRMZM2G439339, GRMZM2G439589, GRMZM2G439814, GRMZM2G439983,
GRMZM2G440003, GRMZM2G440208, GRMZM2G440330, GRMZM2G440348, GRMZM2G440688, GRMZM2G440972, GRMZM2G441115, GRMZM2G441347, GRMZM2G441444, GRMZM2G441531, GRMZM2G441541, GRMZM2G441888, GRMZM2G441906, GRMZM2G442000, GRMZM2G442128, GRMZM2G442170, GRMZM2G442645, GRMZM2G442763, GRMZM2G443111, GRMZM2G443180, GRMZM2G443202, GRMZM2G443240, GRMZM2G443345, GRMZM2G443495, GRMZM2G443548,
GRMZM2G443565, GRMZM2G443715, GRMZM2G443776, GRMZM2G443814, GRMZM2G443889, GRMZM2G443953, GRMZM2G444100, GRMZM2G444383, GRMZM2G444393, GRMZM2G444446, GRMZM2G444748, GRMZM2G445103, GRMZM2G445201, GRMZM2G445491, GRMZM2G445634, GRMZM2G445881, GRMZM2G445944, GRMZM2G446213, GRMZM2G446648, GRMZM2G446921, GRMZM2G447056, GRMZM2G447071, GRMZM2G447176, GRMZM2G447299, GRMZM2G447406,
GRMZM2G447426, GRMZM2G447436, GRMZM2G447455, GRMZM2G447504, GRMZM2G447691, GRMZM2G447806, GRMZM2G447984, GRMZM2G448054, GRMZM2G448213, GRMZM2G448458, GRMZM2G448583, GRMZM2G448605, GRMZM2G448656, GRMZM2G448913, GRMZM2G449123, GRMZM2G449558, GRMZM2G449731, GRMZM2G449901, GRMZM2G450071, GRMZM2G450166, GRMZM2G450231, GRMZM2G450459, GRMZM2G450833, GRMZM2G450866, GRMZM2G450920,
GRMZM2G450960, GRMZM2G451050, GRMZM2G451097, GRMZM2G451112, GRMZM2G451179, GRMZM2G451224, GRMZM2G451231, GRMZM2G451443, GRMZM2G451506, GRMZM2G451533, GRMZM2G451771, GRMZM2G451882, GRMZM2G452150, GRMZM2G452353, GRMZM2G452453, GRMZM2G452671, GRMZM2G453148, GRMZM2G453152, GRMZM2G453225, GRMZM2G453379, GRMZM2G453388, GRMZM2G453438, GRMZM2G453494, GRMZM2G453956, GRMZM2G453963,
GRMZM2G453978, GRMZM2G454124, GRMZM2G454472, GRMZM2G454511, GRMZM2G454581, GRMZM2G454718, GRMZM2G454719, GRMZM2G454797, GRMZM2G455192, GRMZM2G455422, GRMZM2G456086, GRMZM2G456423, GRMZM2G456618, GRMZM2G456853, GRMZM2G457346, GRMZM2G457347, GRMZM2G457357, GRMZM2G457381, GRMZM2G457415, GRMZM2G457544, GRMZM2G457624, GRMZM2G457630, GRMZM2G457909, GRMZM2G457929, GRMZM2G458549,
GRMZM2G458888, GRMZM2G459003, GRMZM2G459099, GRMZM2G459104, GRMZM2G459172, GRMZM2G459474, GRMZM2G459540, GRMZM2G459610, GRMZM2G459746, GRMZM2G459752, GRMZM2G459811, GRMZM2G459847, GRMZM2G459854, GRMZM2G460429, GRMZM2G460576, GRMZM2G460594, GRMZM2G460814, GRMZM2G460958, GRMZM2G461141, GRMZM2G461447, GRMZM2G461465, GRMZM2G461666, GRMZM2G461905, GRMZM2G461907, GRMZM2G461936,
GRMZM2G462537, GRMZM2G462986, GRMZM2G463318, GRMZM2G463738, GRMZM2G463906, GRMZM2G463983, GRMZM2G463996, GRMZM2G464000, GRMZM2G464037, GRMZM2G464152, GRMZM2G464176, GRMZM2G464244, GRMZM2G464263, GRMZM2G464295, GRMZM2G464510, GRMZM2G464515, GRMZM2G464523, GRMZM2G464539, GRMZM2G464818, GRMZM2G464846, GRMZM2G464887, GRMZM2G465169, GRMZM2G465723, GRMZM2G465769, GRMZM2G465806,
GRMZM2G466048, GRMZM2G466345, GRMZM2G466394, GRMZM2G466428, GRMZM2G466563, GRMZM2G466769, GRMZM2G466897, GRMZM2G466931, GRMZM2G466947, GRMZM2G467072, GRMZM2G467147, GRMZM2G467348, GRMZM2G467435, GRMZM2G467528, GRMZM2G467576, GRMZM2G468260, GRMZM2G468473, GRMZM2G468495, GRMZM2G468585, GRMZM2G468615, GRMZM2G468657, GRMZM2G468688, GRMZM2G468799, GRMZM2G469002, GRMZM2G469006,
GRMZM2G469323, GRMZM2G469409, GRMZM2G469469, GRMZM2G469747, GRMZM2G469939, GRMZM2G469955, GRMZM2G469969, GRMZM2G470010, GRMZM2G470302, GRMZM2G470454, GRMZM2G470648, GRMZM2G470694, GRMZM2G470914, GRMZM2G470984, GRMZM2G471186, GRMZM2G471253, GRMZM2G471335, GRMZM2G471600, GRMZM2G471931, GRMZM2G471970, GRMZM2G472023, GRMZM2G472171, GRMZM2G472236, GRMZM2G472248, GRMZM2G472311,
GRMZM2G472376, GRMZM2G472449, GRMZM2G472643, GRMZM2G472827, GRMZM2G473147, GRMZM2G473274, GRMZM2G473356, GRMZM2G473389, GRMZM2G473411, GRMZM2G473485, GRMZM2G473709, GRMZM2G474076, GRMZM2G474092, GRMZM2G474579, GRMZM2G474651, GRMZM2G474769, GRMZM2G474973, GRMZM2G475148, GRMZM2G475185, GRMZM2G475276, GRMZM2G475360, GRMZM2G475362, GRMZM2G475521, GRMZM2G475656, GRMZM2G475678,
GRMZM2G475683, GRMZM2G475984, GRMZM2G476000, GRMZM2G476009, GRMZM2G476049, GRMZM2G476538, GRMZM2G476822, GRMZM2G477113, GRMZM2G477200, GRMZM2G477205, GRMZM2G477743, GRMZM2G477837, GRMZM2G477864, GRMZM2G477872, GRMZM2G478414, GRMZM2G478417, GRMZM2G478430, GRMZM2G478624, GRMZM2G478665, GRMZM2G478965, GRMZM2G479018, GRMZM2G479373, GRMZM2G479684, GRMZM2G479717, GRMZM2G479834,
GRMZM2G479869, GRMZM2G479980, GRMZM2G480171, GRMZM2G480356, GRMZM2G480380, GRMZM2G480381, GRMZM2G480621, GRMZM2G480809, GRMZM2G481049, GRMZM2G481187, GRMZM2G481210, GRMZM2G481362, GRMZM2G481452, GRMZM2G481604, GRMZM2G481964, GRMZM2G482232, GRMZM2G482256, GRMZM2G482935, GRMZM2G486024, GRMZM2G487036, GRMZM2G487359, GRMZM2G488465, GRMZM2G488692, GRMZM2G493160, GRMZM2G493395,
GRMZM2G494600, GRMZM2G495837, GRMZM2G496110, GRMZM2G500685, GRMZM2G501086, GRMZM2G503308, GRMZM2G506062, GRMZM2G513206, GRMZM2G513737, GRMZM2G515150, GRMZM2G515595, GRMZM2G515667, GRMZM2G516301, GRMZM2G518198, GRMZM2G518751, GRMZM2G519736, GRMZM2G520535, GRMZM2G521481, GRMZM2G522398, GRMZM2G522468, GRMZM2G522737, GRMZM2G523371, GRMZM2G524978, GRMZM2G525770, GRMZM2G529313,
GRMZM2G530234, GRMZM2G535148, GRMZM2G536120, GRMZM2G536584, GRMZM2G540133, GRMZM2G540568, GRMZM2G540732, GRMZM2G542227, GRMZM2G542497, GRMZM2G542753, GRMZM2G544469, GRMZM2G544539, GRMZM2G546175, GRMZM2G551108, GRMZM2G552322, GRMZM2G552956, GRMZM2G553314, GRMZM2G554962, GRMZM2G556078, GRMZM2G558078, GRMZM2G559610, GRMZM2G563190, GRMZM2G566688, GRMZM2G567897, GRMZM2G570768,
GRMZM2G570791, GRMZM2G571942, GRMZM2G573867, GRMZM2G574858, GRMZM2G574887, GRMZM2G575746, GRMZM2G579432, GRMZM2G579509, GRMZM2G580389, GRMZM2G580894, GRMZM2G581155, GRMZM2G581326, GRMZM2G582351, GRMZM2G582965, GRMZM2G583062, GRMZM2G583971, GRMZM2G585536, GRMZM2G585540, GRMZM2G587327, GRMZM2G587376, GRMZM2G590033, GRMZM2G590333, GRMZM2G591258, GRMZM2G591605, GRMZM2G700008,
GRMZM2G700040, GRMZM2G700143, GRMZM2G700153, GRMZM2G700155, GRMZM2G700198, GRMZM2G700503, GRMZM2G700585, GRMZM2G700662, GRMZM2G700815, GRMZM2G700828, GRMZM2G700852, GRMZM2G700905, GRMZM2G700914, GRMZM2G700926, GRMZM2G700955, GRMZM2G700957, GRMZM2G700988, GRMZM2G700990, GRMZM2G701013, GRMZM2G701058, GRMZM2G701066, GRMZM2G701068, GRMZM2G701127, GRMZM2G701192, GRMZM2G701269,
GRMZM2G701349, GRMZM2G701367, GRMZM2G701395, GRMZM2G701429, GRMZM2G701441, GRMZM2G701452, GRMZM2G701459, GRMZM2G701513, GRMZM2G701522, GRMZM2G701535, GRMZM2G701612, GRMZM2G701635, GRMZM2G701689, GRMZM2G701811, GRMZM2G701839, GRMZM2G701850, GRMZM2G701895, GRMZM2G701918, GRMZM2G701998, GRMZM2G702036, GRMZM2G702059, GRMZM2G702081, GRMZM2G702086, GRMZM2G702088, GRMZM2G702113,
GRMZM2G702207, GRMZM2G702344, GRMZM2G702391, GRMZM2G702402, GRMZM2G702417, GRMZM2G702419, GRMZM2G702426, GRMZM2G702514, GRMZM2G702529, GRMZM2G702552, GRMZM2G702655, GRMZM2G702697, GRMZM2G702699, GRMZM2G702806, GRMZM2G702934, GRMZM2G702950, GRMZM2G702970, GRMZM2G702976, GRMZM2G702977, GRMZM2G702981, GRMZM2G702991, GRMZM2G703013, GRMZM2G703156, GRMZM2G703169, GRMZM2G703370,
GRMZM2G703371, GRMZM2G703415, GRMZM2G703444, GRMZM2G703469, GRMZM2G703514, GRMZM2G703622, GRMZM2G703749, GRMZM2G703772, GRMZM2G703790, GRMZM2G703824, GRMZM2G703968, GRMZM2G704000, GRMZM2G704001, GRMZM2G704039, GRMZM2G704130, GRMZM2G704171, GRMZM2G704181, GRMZM2G704199, GRMZM2G704242, GRMZM2G704248, GRMZM2G704270, GRMZM2G704285, GRMZM2G704303, GRMZM2G704320, GRMZM2G704333,
GRMZM2G704335, GRMZM2G704406, GRMZM2G704440, GRMZM2G704444, GRMZM5G800407, GRMZM5G800751, GRMZM5G800915, GRMZM5G801019, GRMZM5G801292, GRMZM5G801369, GRMZM5G802801, GRMZM5G802899, GRMZM5G803153, GRMZM5G803318, GRMZM5G803334, GRMZM5G803488, GRMZM5G803685, GRMZM5G803888, GRMZM5G803949, GRMZM5G804470, GRMZM5G804618, GRMZM5G804772, GRMZM5G804881, GRMZM5G805008, GRMZM5G805030,
GRMZM5G805134, GRMZM5G805485, GRMZM5G805732, GRMZM5G806257, GRMZM5G806638, GRMZM5G806779, GRMZM5G806784, GRMZM5G806975, GRMZM5G807019, GRMZM5G807064, GRMZM5G807110, GRMZM5G807756, GRMZM5G807767, GRMZM5G807890, GRMZM5G808156, GRMZM5G808494, GRMZM5G808596, GRMZM5G808610, GRMZM5G808787, GRMZM5G808836, GRMZM5G808853, GRMZM5G809546, GRMZM5G809663, GRMZM5G810231, GRMZM5G810312,
GRMZM5G810350, GRMZM5G810368, GRMZM5G810510, GRMZM5G811069, GRMZM5G811084, GRMZM5G811212, GRMZM5G811469, GRMZM5G811912, GRMZM5G812168, GRMZM5G812253, GRMZM5G812270, GRMZM5G812326, GRMZM5G812425, GRMZM5G812580, GRMZM5G812774, GRMZM5G812923, GRMZM5G812926, GRMZM5G813474, GRMZM5G813532, GRMZM5G813584, GRMZM5G813606, GRMZM5G813709, GRMZM5G813768, GRMZM5G813909, GRMZM5G814007,
GRMZM5G814101, GRMZM5G814549, GRMZM5G814596, GRMZM5G814851, GRMZM5G815176, GRMZM5G815323, GRMZM5G815353, GRMZM5G815369, GRMZM5G815736, GRMZM5G815768, GRMZM5G815851, GRMZM5G815955, GRMZM5G816110, GRMZM5G816191, GRMZM5G816432, GRMZM5G816561, GRMZM5G816891, GRMZM5G817759, GRMZM5G818347, GRMZM5G818977, GRMZM5G819212, GRMZM5G819246, GRMZM5G819464, GRMZM5G820188, GRMZM5G821027,
GRMZM5G821267, GRMZM5G821426, GRMZM5G821791, GRMZM5G821828, GRMZM5G822137, GRMZM5G822237, GRMZM5G822313, GRMZM5G822563, GRMZM5G822593, GRMZM5G822677, GRMZM5G822819, GRMZM5G822888, GRMZM5G823017, GRMZM5G823063, GRMZM5G823891, GRMZM5G824201, GRMZM5G824524, GRMZM5G824600, GRMZM5G824920, GRMZM5G825090, GRMZM5G825524, GRMZM5G825695, GRMZM5G825759, GRMZM5G826174, GRMZM5G826654,
GRMZM5G826801, GRMZM5G826838, GRMZM5G827042, GRMZM5G827171, GRMZM5G827174, GRMZM5G827205, GRMZM5G827398, GRMZM5G827440, GRMZM5G827810, GRMZM5G828278, GRMZM5G828820, GRMZM5G829778, GRMZM5G830269, GRMZM5G830585, GRMZM5G830671, GRMZM5G830747, GRMZM5G830839, GRMZM5G830932, GRMZM5G831102, GRMZM5G831780, GRMZM5G831795, GRMZM5G831843, GRMZM5G832108, GRMZM5G832114, GRMZM5G832149,
GRMZM5G832381, GRMZM5G832473, GRMZM5G833563, GRMZM5G834199, GRMZM5G834303, GRMZM5G834477, GRMZM5G836174, GRMZM5G836322, GRMZM5G836588, GRMZM5G836990, GRMZM5G837123, GRMZM5G837869, GRMZM5G837872, GRMZM5G837876, GRMZM5G838285, GRMZM5G838352, GRMZM5G838773, GRMZM5G838910, GRMZM5G839005, GRMZM5G839384, GRMZM5G839518, GRMZM5G839592, GRMZM5G839743, GRMZM5G839762, GRMZM5G839876,
GRMZM5G839920, GRMZM5G840038, GRMZM5G840279, GRMZM5G840699, GRMZM5G840928, GRMZM5G841757, GRMZM5G841871, GRMZM5G841914, GRMZM5G842103, GRMZM5G842165, GRMZM5G842306, GRMZM5G842410, GRMZM5G842502, GRMZM5G842965, GRMZM5G842990, GRMZM5G843192, GRMZM5G843302, GRMZM5G843389, GRMZM5G843584, GRMZM5G843892, GRMZM5G844021, GRMZM5G844094, GRMZM5G844894, GRMZM5G845755, GRMZM5G845775,
GRMZM5G845782, GRMZM5G846165, GRMZM5G846185, GRMZM5G846624, GRMZM5G846719, GRMZM5G847362, GRMZM5G847431, GRMZM5G847451, GRMZM5G847599, GRMZM5G848185, GRMZM5G848516, GRMZM5G848542, GRMZM5G848603, GRMZM5G848747, GRMZM5G848876, GRMZM5G849132, GRMZM5G849435, GRMZM5G849788, GRMZM5G850199, GRMZM5G850850, GRMZM5G851215, GRMZM5G851617, GRMZM5G851698, GRMZM5G851862, GRMZM5G851914,
GRMZM5G852097, GRMZM5G852502, GRMZM5G852776, GRMZM5G852801, GRMZM5G852833, GRMZM5G854185, GRMZM5G854199, GRMZM5G854210, GRMZM5G854301, GRMZM5G854625, GRMZM5G854901, GRMZM5G854930, GRMZM5G854948, GRMZM5G855311, GRMZM5G855860, GRMZM5G855861, GRMZM5G855994, GRMZM5G856084, GRMZM5G856434, GRMZM5G856795, GRMZM5G856878, GRMZM5G857379, GRMZM5G857620, GRMZM5G857936, GRMZM5G858609,
GRMZM5G858887, GRMZM5G859999, GRMZM5G860072, GRMZM5G860120, GRMZM5G860214, GRMZM5G860469, GRMZM5G860632, GRMZM5G860768, GRMZM5G860976, GRMZM5G861077, GRMZM5G861269, GRMZM5G861603, GRMZM5G861659, GRMZM5G861756, GRMZM5G861800, GRMZM5G862325, GRMZM5G862931, GRMZM5G863198, GRMZM5G863344, GRMZM5G863364, GRMZM5G863602, GRMZM5G863645, GRMZM5G864065, GRMZM5G864266, GRMZM5G864363,
GRMZM5G865036, GRMZM5G865550, GRMZM5G865943, GRMZM5G866027, GRMZM5G866053, GRMZM5G866271, GRMZM5G866310, GRMZM5G866989, GRMZM5G867642, GRMZM5G868047, GRMZM5G868061, GRMZM5G868062, GRMZM5G868324, GRMZM5G868355, GRMZM5G868671, GRMZM5G868875, GRMZM5G868908, GRMZM5G868959, GRMZM5G869311, GRMZM5G869469, GRMZM5G869501, GRMZM5G869532, GRMZM5G869779, GRMZM5G870170, GRMZM5G870219,
GRMZM5G870278, GRMZM5G870342, GRMZM5G870932, GRMZM5G871018, GRMZM5G871131, GRMZM5G871407, GRMZM5G871727, GRMZM5G871846, GRMZM5G871910, GRMZM5G872147, GRMZM5G872392, GRMZM5G872578, GRMZM5G872750, GRMZM5G872956, GRMZM5G873277, GRMZM5G873431, GRMZM5G873519, GRMZM5G873635, GRMZM5G873972, GRMZM5G874082, GRMZM5G875277, GRMZM5G875456, GRMZM5G875516, GRMZM5G875676, GRMZM5G875732,
GRMZM5G875735, GRMZM5G876285, GRMZM5G876638, GRMZM5G876644, GRMZM5G877077, GRMZM5G877274, GRMZM5G877500, GRMZM5G877590, GRMZM5G877647, GRMZM5G877773, GRMZM5G877788, GRMZM5G878133, GRMZM5G878139, GRMZM5G878379, GRMZM5G878615, GRMZM5G879583, GRMZM5G879665, GRMZM5G879749, GRMZM5G879872, GRMZM5G880268, GRMZM5G880632, GRMZM5G880720, GRMZM5G880747, GRMZM5G880803, GRMZM5G880993,
GRMZM5G881029, GRMZM5G881077, GRMZM5G881172, GRMZM5G881649, GRMZM5G882025, GRMZM5G882078, GRMZM5G882140, GRMZM5G882189, GRMZM5G882399, GRMZM5G882598, GRMZM5G882708, GRMZM5G883043, GRMZM5G883138, GRMZM5G883417, GRMZM5G883601, GRMZM5G884889, GRMZM5G884914, GRMZM5G884972, GRMZM5G885473, GRMZM5G886006, GRMZM5G886185, GRMZM5G886335, GRMZM5G886883, GRMZM5G886989, GRMZM5G887390,
GRMZM5G887716, GRMZM5G887890, GRMZM5G888196, GRMZM5G888250, GRMZM5G888414, GRMZM5G888945, GRMZM5G889052, GRMZM5G889371, GRMZM5G889418, GRMZM5G889644, GRMZM5G890043, GRMZM5G890976, GRMZM5G891159, GRMZM5G891165, GRMZM5G891371, GRMZM5G891425, GRMZM5G891739, GRMZM5G891967, GRMZM5G891969, GRMZM5G892285, GRMZM5G892405, GRMZM5G892627, GRMZM5G892645, GRMZM5G892675, GRMZM5G892991,
GRMZM5G893381, GRMZM5G893848, GRMZM5G893913, GRMZM5G894016, GRMZM5G894233, GRMZM5G894416, GRMZM5G894432, GRMZM5G894518, GRMZM5G895349, GRMZM5G895394, GRMZM5G895573, GRMZM5G896145, GRMZM5G896260, GRMZM5G896604, GRMZM5G896834, GRMZM5G896883, GRMZM5G896901, GRMZM5G897364, GRMZM5G897394, GRMZM5G897473, GRMZM5G897926, GRMZM5G897980, GRMZM5G898274, GRMZM5G898880, GRMZM5G899025,
GRMZM5G899202, GRMZM5G899656, GRMZM5G899708, GRMZM5G899714, GRMZM5G899865, GRMZM6G028976, GRMZM6G036147, GRMZM6G127817, GRMZM6G186438, GRMZM6G198866, GRMZM6G247892, GRMZM6G274034, GRMZM6G289317, GRMZM6G312238, GRMZM6G397851, GRMZM6G399977, GRMZM6G404540, GRMZM6G427659, GRMZM6G435471, GRMZM6G435553, GRMZM6G449101, GRMZM6G451610, GRMZM6G476483, GRMZM6G514393, GRMZM6G613247,
GRMZM6G654251, GRMZM6G655332, GRMZM6G734131, GRMZM6G761998, GRMZM6G815941, GRMZM6G820695, GRMZM6G829919, GRMZM6G837083, GRMZM6G865522, GRMZM6G868472, GRMZM6G879422, GRMZM6G910222, GRMZM6G911845, GRMZM6G945840, GRMZM6G990931, GRMZM6G991599, IPT4, mbd105, MIR156d, MIR156e, MIR159e, MIR164a, MIR166h, MIR169h, MIR171i,
MIR172e, MIR319b, MIR396d, MIR397b, MIR482, MMT1, ms23, OBAP2A, pco137813, pho1, pht6, RAB2A, RAB2B, sbp20, sbp5, sfp5, sfp7, TCTP, tga1, ub2, UGT708A6, VP8, z1A2_3
